Inositol phosphate metabolism in Cyanidioschyzon merolae strain 10D
Subsystem of Path2Models BMID000000141432, a genome-scale metabolic model of Cyanidioschyzon merolae strain 10D. It holds 11 reactions and 11 genes.
The model assigns no subsystems; reactions are grouped by the KEGG pathway of their KEGG reaction, so a group may be only a fragment of its pathway. Arrows are two-way because the pipeline did not curate directions.

reaction | equation | compartment | EC | gene rule | PMID
MNXR5115_i: D-glyceraldehyde-3-phosphate aldose-ketose-isomerase | glycerone phosphate <=> D-glyceraldehyde 3-phosphate | intracellular | 5.3.1.1 | CYME_CMQ172C | -
MNXR60386_i: 1D-myo-inositol-3-phosphate lyase (isomerizing) | beta-D-glucose 6-phosphate(2-) <=> 1D-myo-inositol 3-phosphate(2-) | intracellular | 5.5.1.4 | CYME_CMR036C | -
MNXR3546_i: 1D-myo-Inositol 3-phosphate phosphohydrolase | H2O + 1D-myo-inositol 3-phosphate(2-) <=> myo-inositol + phosphate | intracellular | 3.1.3.25 | CYME_CMH255C or CYME_CMQ201C | -
MNXR3547_i: 1D-myo-Inositol 4-phosphate phosphohydrolase | H2O + 1D-myo-inositol 4-phosphate(2-) <=> myo-inositol + phosphate | intracellular | 3.1.3.25 | CYME_CMH255C or CYME_CMQ201C | -
MNXR3542_i: 1D-myo-Inositol 1-phosphate phosphohydrolase | H2O + 1D-myo-inositol 1-phosphate(2-) <=> myo-inositol + phosphate | intracellular | 3.1.3.25 | CYME_CMH255C or CYME_CMQ201C | -
MNXR3109_i: myo-Inositol:NAD+ 2-oxidoreductase | H(+) + NADH(2-) + 2,4,6/3,5-pentahydroxycyclohexanone <=> myo-inositol + NAD(+) | intracellular | 1.1.1.18 | CYME_CMF086C or CYME_CMR475C | -
MNXR8432_i: CDP-diacylglycerol:myo-inositol 3-phosphatidyltransferase | H(+) + CMP + a 1-phosphatidyl-1D-myo-inositol <=> myo-inositol + a CDP-diacylglycerol | intracellular | 2.7.8.11 | CYME_CMM125C | -
MNXR36685_i: D-chiro-inositol:NAD+ oxidoreductase | H(+) + NADH(2-) + 2D-2,3,5/4,6-pentahydroxycyclohexanone <=> 1D-chiro-inositol + NAD(+) | intracellular | 1.1.1.18, 1.1.1.n6 | CYME_CMF086C or CYME_CMR475C | -
MNXR16287_i: ATP:1-phosphatidyl-1D-myo-inositol-4-phosphate 5-phosphotransferase | H(+) + 1-phosphatidyl-1D-myo-inositol 3,4-bisphosphate + ADP <=> 1-phosphatidyl-1D-myo-inositol 4-phosphate + ATP | intracellular | 2.7.1.154, 2.7.1.68 | CYME_CME153C or CYME_CMN333C | -
MNXR8275_i: ATP:1-Phosphatidyl-1D-myo-inositol 4-phosphotransferase | H(+) + 1-phosphatidyl-1D-myo-inositol 4-phosphate + ADP <=> ATP + a 1-phosphatidyl-1D-myo-inositol | intracellular | 2.7.1.67 | CYME_CMI125C or CYME_CMS267C | -
MNXR16956_i: Phosphatidyl-myo-inositol-4,5-bisphosphate 4-phosphohydrolase | H2O + 1-phosphatidyl-1D-myo-inositol 3,4-bisphosphate <=> 1-phosphatidyl-1D-myo-inositol 4-phosphate + phosphate | intracellular | 3.1.3.36, 3.1.3.64 | CYME_CME153C or CYME_CMN333C | -

Genes: CYME_CMQ172C, CYME_CMR036C, CYME_CMH255C, CYME_CMQ201C, CYME_CMI125C, CYME_CMS267C, CYME_CME153C, CYME_CMN333C, CYME_CMF086C, CYME_CMR475C, CYME_CMM125C